Organism: Gemmata massiliana. Proteins placed by automatic annotation (unreviewed entries).

Member: beta-ketoacyl-[acyl-carrier-protein] synthase III (EC 2.3.1.180). Genes: fabH (SOIL9_17540, A0A6P2D8Z0), fabH (SOIL9_75360, A0A6P2DJI0)
  malonyl-[ACP] + acetyl-CoA + H(+) = 3-oxobutanoyl-[ACP] + CO2 + CoA [RHEA:12080]
Member: beta-ketoacyl-[acyl-carrier-protein] synthase I (EC 2.3.1.41); beta-ketoacyl-[acyl-carrier-protein] synthase II (EC 2.3.1.179). Genes: SOIL9_55330 (A0A6P2CTA9), SOIL9_62300 (A0A6P2CUW3), SOIL9_72150 (A0A6P2DLK4)
  a fatty acyl-[ACP] + malonyl-[ACP] + H(+) = a 3-oxoacyl-[ACP] + holo-[ACP] + CO2 [RHEA:22836]
  (9Z)-hexadecenoyl-[ACP] + malonyl-[ACP] + H(+) = 3-oxo-(11Z)-octadecenoyl-[ACP] + holo-[ACP] + CO2 [RHEA:55040]
Other members. Genes: acpP (SOIL9_62310, A0A6P2CRD8), SOIL9_84890 (A0A6P2DDQ7), SOIL9_72090 (A0A6P2DLE1)

Pathway: fatty acid biosynthesis (lipid metabolism) in Gemmata massiliana.
